# Cell cycle organisation > cytokinesis > phragmoplast disassembly > Katanin ATP-dependent microtubule severing complex > regulatory component

Organism: Setaria italica
Source: MapMan bin assignment (PLAZA 5.0)

Genes assigned to this bin (3):
- Seita.3G015300
- Seita.5G340100
- Seita.9G207300

Identifier: 13.4.4.2.2
Parent bin: Cell cycle organisation > cytokinesis > phragmoplast disassembly > Katanin ATP-dependent microtubule severing complex
